Ribosome - Pseudomonas rhodesiae
KEGG pathway prx03010
Organism: Pseudomonas rhodesiae (Prokaryotes > Bacteria > other Gammaproteobacteria > Pseudomonas)
The steps and any description are KEGG's general ones. This genome's genes are matched to them by orthology.
Class: Genetic Information Processing > Translation

Genes
rpsA (HRH33_09045): 30S ribosomal protein S1 [K02945]
rpsB (HRH33_07160): 30S ribosomal protein S2 [K02967]
rpsC (HRH33_24125): 30S ribosomal protein S3 [K02982]
rpsD (HRH33_24035): 30S ribosomal protein S4 [K02986]
rpsE (HRH33_24070): 30S ribosomal protein S5 [K02988]
rpsF (HRH33_03565): 30S ribosomal protein S6 [K02990]
rpsG (HRH33_24175): 30S ribosomal protein S7 [K02992]
rpsH (HRH33_24085): 30S ribosomal protein S8 [K02994]
rpsI (HRH33_05090): 30S ribosomal protein S9 [K02996]
rpsJ (HRH33_24160): 30S ribosomal protein S10 [K02946]
rpsK (HRH33_24040): 30S ribosomal protein S11 [K02948]
rpsL (HRH33_24180): 30S ribosomal protein S12 [K02950]
rpsM (HRH33_24045): 30S ribosomal protein S13 [K02952]
rpsN (HRH33_24090): 30S ribosomal protein S14 [K02954]
rpsO (HRH33_22915): 30S ribosomal protein S15 [K02956]
rpsP (HRH33_21935): 30S ribosomal protein S16 [K02959]
rpsQ (HRH33_24110): 30S ribosomal protein S17 [K02961]
HRH33_03570: 30S ribosomal protein S18 [K02963]
rpsS (HRH33_24135): 30S ribosomal protein S19 [K02965]
rpsT (HRH33_04690): 30S ribosomal protein S20 [K02968]
rpsU (HRH33_24515): 30S ribosomal protein S21 [K02970]
rplA (HRH33_24205): 50S ribosomal protein L1 [K02863]
rplB (HRH33_24140): 50S ribosomal protein L2 [K02886]
rplC (HRH33_24155): 50S ribosomal protein L3 [K02906]
rplD (HRH33_24150): 50S ribosomal protein L4 [K02926]
rplE (HRH33_24095): 50S ribosomal protein L5 [K02931]
rplF (HRH33_24080): 50S ribosomal protein L6 [K02933]
rplL (HRH33_24195): 50S ribosomal protein L7/L12 [K02935]
rplI (HRH33_03580): 50S ribosomal protein L9 [K02939]
rplJ (HRH33_24200): 50S ribosomal protein L10 [K02864]
rplK (HRH33_24210): 50S ribosomal protein L11 [K02867]
rplM (HRH33_05085): 50S ribosomal protein L13 [K02871]
rplN (HRH33_24105): 50S ribosomal protein L14 [K02874]
rplO (HRH33_24060): 50S ribosomal protein L15 [K02876]
rplP (HRH33_24120): 50S ribosomal protein L16 [K02878]
rplQ (HRH33_24025): 50S ribosomal protein L17 [K02879]
rplR (HRH33_24075): 50S ribosomal protein L18 [K02881]
rplS (HRH33_21920): 50S ribosomal protein L19 [K02884]
rplT (HRH33_17925): 50S ribosomal protein L20 [K02887]
rplU (HRH33_22555): 50S ribosomal protein L21 [K02888]
rplV (HRH33_24130): 50S ribosomal protein L22 [K02890]
rplW (HRH33_24145): 50S ribosomal protein L23 [K02892]
rplX (HRH33_24100): 50S ribosomal protein L24 [K02895]
HRH33_04510: 50S ribosomal protein L25/general stress protein Ctc [K02897]
rpmA (HRH33_22550): 50S ribosomal protein L27 [K02899]
rpmB (HRH33_00095): 50S ribosomal protein L28 [K02902]
rpmC (HRH33_24115): 50S ribosomal protein L29 [K02904]
rpmD (HRH33_24065): 50S ribosomal protein L30 [K02907]
rpmE (HRH33_02950): 50S ribosomal protein L31 [K02909]
rpmF (HRH33_20565): 50S ribosomal protein L32 [K02911]
rpmG (HRH33_00090): 50S ribosomal protein L33 [K02913]
rpmH (HRH33_00900): 50S ribosomal protein L34 [K02914]
rpmI (HRH33_17930): 50S ribosomal protein L35 [K02916]
rpmJ (HRH33_24050): 50S ribosomal protein L36 [K02919]
HRH33_01475: 16S ribosomal RNA [K01977]
HRH33_04240: 16S ribosomal RNA [K01977]
HRH33_10405: 16S ribosomal RNA [K01977]
HRH33_22730: 16S ribosomal RNA [K01977]
HRH33_24280: 16S ribosomal RNA [K01977]
HRH33_01490: 23S ribosomal RNA [K01980]
HRH33_04255: 23S ribosomal RNA [K01980]
HRH33_10420: 23S ribosomal RNA [K01980]
HRH33_22715: 23S ribosomal RNA [K01980]
HRH33_24265: 23S ribosomal RNA [K01980]
rrf (HRH33_10425): 5S ribosomal RNA [K01985]
rrf (HRH33_22710): 5S ribosomal RNA [K01985]
rrf (HRH33_01495): 5S ribosomal RNA [K01985]
rrf (HRH33_01500): 5S ribosomal RNA [K01985]
rrf (HRH33_04260): 5S ribosomal RNA [K01985]
rrf (HRH33_24260): 5S ribosomal RNA [K01985]
